Chromatin organisation > nucleosome remodeling > ISWI chromatin remodeling complexes > ISWI-CRA complex
Trochodendron aralioides, MapMan bin assignment (PLAZA 5.0)

Identifier: 12.4.2.3
Parent bin: Chromatin organisation > nucleosome remodeling > ISWI chromatin remodeling complexes
Child terms with annotated genes: Chromatin organisation > nucleosome remodeling > ISWI chromatin remodeling complexes > ISWI-CRA complex > component RINGLET/RLT (3); Chromatin organisation > nucleosome remodeling > ISWI chromatin remodeling complexes > ISWI-CRA complex > component ARID5 (4); Chromatin organisation > nucleosome remodeling > ISWI chromatin remodeling complexes > ISWI-CRA complex > component FHA (3)

Chromatin organisation > nucleosome remodeling > ISWI chromatin remodeling complexes > ISWI-CRA complex > component RINGLET/RLT (3):
TAR626G0101 TAR626G0121 TAR627G0298

Chromatin organisation > nucleosome remodeling > ISWI chromatin remodeling complexes > ISWI-CRA complex > component ARID5 (4):
- TAR383G0322
- TAR383G0549
- TAR624G1175
- TAR626G0374

Chromatin organisation > nucleosome remodeling > ISWI chromatin remodeling complexes > ISWI-CRA complex > component FHA (3):
TAR362G1106, TAR633G0104, TAR633G0566
